A KEGG organism pathway
Organism: Alloyangia pacifica (Prokaryotes > Bacteria > Alphaproteobacteria > Alloyangia)
The steps and any description are KEGG's general ones. This genome's genes are matched to them by orthology.
Only part of this genome's gene assignments is listed here.

## Reactions
- 3-Oxo-OPC8-CoA => OPC6-CoA. OPC6-CoA + Acetyl-CoA <=> CoA + 3-Oxo-OPC8-CoA (R07891, EC 2.3.1.16). Catalysed by acetyl-CoA acyltransferase: CEW88_23080.
- 3-Oxo-OPC6-CoA => OPC4-CoA. OPC4-CoA + Acetyl-CoA <=> CoA + 3-Oxo-OPC6-CoA (R07895, EC 2.3.1.16). Catalysed by acetyl-CoA acyltransferase: CEW88_23080.
- 3-Oxo-OPC4-CoA => (+)-7-Isojasmonic acid CoA. (+)-7-Isojasmonic acid CoA + Acetyl-CoA <=> CoA + 3-Oxo-OPC4-CoA (R07899, EC 2.3.1.16). Catalysed by acetyl-CoA acyltransferase: CEW88_23080.

Name of this pathway: alpha-Linolenic acid metabolism - Alloyangia pacifica
KEGG pathway ypac00592
Class: Metabolism > Lipid metabolism
